A KEGG organism pathway
Organism: Paracoccus yeei (Prokaryotes > Bacteria > Alphaproteobacteria > Paracoccus)
Derived from the reference map by orthology, which does not show that the pathway is active here.

[Reaction sequence 1]
1. 5-Phospho-alpha-D-ribose 1-diphosphate + L-Glutamine => 5-Phosphoribosylamine. 5-Phosphoribosylamine + Diphosphate + L-Glutamate <=> L-Glutamine + 5-Phospho-alpha-D-ribose 1-diphosphate + H2O (R01072, EC 2.4.2.14). Catalysed by amidophosphoribosyltransferase: A6J80_18850.
2. 5-Phosphoribosylamine => 5'-Phosphoribosylglycinamide. ATP + 5-Phosphoribosylamine + Glycine <=> ADP + Orthophosphate + 5'-Phosphoribosylglycinamide (R04144, EC 6.3.4.13). Catalysed by phosphoribosylamine---glycine ligase: A6J80_03770.
3. 5'-Phosphoribosylglycinamide => 5'-Phosphoribosyl-N-formylglycinamide. 10-Formyltetrahydrofolate + 5'-Phosphoribosylglycinamide <=> Tetrahydrofolate + 5'-Phosphoribosyl-N-formylglycinamide (R04325, EC 2.1.2.2). Catalysed by phosphoribosylglycinamide formyltransferase 1: A6J80_18855.
4. 5'-Phosphoribosyl-N-formylglycinamide => 2-(Formamido)-N1-(5'-phosphoribosyl)acetamidine. ATP + 5'-Phosphoribosyl-N-formylglycinamide + L-Glutamine + H2O <=> ADP + Orthophosphate + 2-(Formamido)-N1-(5'-phosphoribosyl)acetamidine + L-Glutamate (R04463, EC 6.3.5.3). Catalysed by phosphoribosylformylglycinamidine synthase subunit PurS: A6J80_04850; phosphoribosylformylglycinamidine synthase subunit PurQ / glutaminase: A6J80_13715; phosphoribosylformylglycinamidine synthase subunit PurL: A6J80_17770.
5. 2-(Formamido)-N1-(5'-phosphoribosyl)acetamidine => Aminoimidazole ribotide. ATP + 2-(Formamido)-N1-(5'-phosphoribosyl)acetamidine <=> ADP + Orthophosphate + Aminoimidazole ribotide (R04208, EC 6.3.3.1). Catalysed by phosphoribosylformylglycinamidine cyclo-ligase: A6J80_18860.
6. Aminoimidazole ribotide => 5-Carboxyamino-1-(5-phospho-D-ribosyl)imidazole. ATP + Aminoimidazole ribotide + HCO3- <=> ADP + Orthophosphate + 5-Carboxyamino-1-(5-phospho-D-ribosyl)imidazole (R07404, EC 6.3.4.18). Catalysed by 5-(carboxyamino)imidazole ribonucleotide synthase: A6J80_06235.
7. 5-Carboxyamino-1-(5-phospho-D-ribosyl)imidazole <=> 1-(5-Phospho-D-ribosyl)-5-amino-4-imidazolecarboxylate (R07405, EC 5.4.99.18). Catalysed by 5-(carboxyamino)imidazole ribonucleotide mutase: purE (A6J80_06240).
8. 1-(5-Phospho-D-ribosyl)-5-amino-4-imidazolecarboxylate <=> 1-(5'-Phosphoribosyl)-5-amino-4-(N-succinocarboxamide)-imidazole. ATP + 1-(5-Phospho-D-ribosyl)-5-amino-4-imidazolecarboxylate + L-Aspartate <=> ADP + Orthophosphate + 1-(5'-Phosphoribosyl)-5-amino-4-(N-succinocarboxamide)-imidazole (R04591, EC 6.3.2.6). Catalysed by phosphoribosylaminoimidazole-succinocarboxamide synthase: A6J80_04845.
9. 1-(5'-Phosphoribosyl)-5-amino-4-(N-succinocarboxamide)-imidazole <=> 1-(5'-Phosphoribosyl)-5-amino-4-imidazolecarboxamide. 1-(5'-Phosphoribosyl)-5-amino-4-(N-succinocarboxamide)-imidazole <=> Fumarate + 1-(5'-Phosphoribosyl)-5-amino-4-imidazolecarboxamide (R04559, EC 4.3.2.2). Catalysed by adenylosuccinate lyase: A6J80_04400.
10. 1-(5'-Phosphoribosyl)-5-amino-4-imidazolecarboxamide => 1-(5'-Phosphoribosyl)-5-formamido-4-imidazolecarboxamide. 10-Formyltetrahydrofolate + 1-(5'-Phosphoribosyl)-5-amino-4-imidazolecarboxamide <=> Tetrahydrofolate + 1-(5'-Phosphoribosyl)-5-formamido-4-imidazolecarboxamide (R04560, EC 2.1.2.3). Catalysed by phosphoribosylaminoimidazolecarboxamide formyltransferase / IMP cyclohydrolase: purH (A6J80_08400).
11. 1-(5'-Phosphoribosyl)-5-formamido-4-imidazolecarboxamide <=> IMP. IMP + H2O <=> 1-(5'-Phosphoribosyl)-5-formamido-4-imidazolecarboxamide (R01127, EC 3.5.4.10). Catalysed by phosphoribosylaminoimidazolecarboxamide formyltransferase / IMP cyclohydrolase: purH.

[Reaction sequence 2 (genes listed for only part of it)]
1. AMP => IMP. Reaction R00181. No gene is listed for this step.
2. IMP => Inosine. IMP + H2O <=> Inosine + Orthophosphate (R01126, EC 3.1.3.5). Catalysed by 5'/3'-nucleotidase: A6J80_10260; 5'-nucleotidase / UDP-sugar diphosphatase: A6J80_04955.
3. From the substrate of step 1: AMP => Adenosine. AMP + H2O <=> Adenosine + Orthophosphate (R00183, EC 3.1.3.5). Catalysed by 5'/3'-nucleotidase: A6J80_10260; 5'-nucleotidase / UDP-sugar diphosphatase: A6J80_04955.
4. Adenosine => Inosine. Adenosine + H2O <=> Inosine + Ammonia (R01560, EC 3.5.4.4). Catalysed by adenosine deaminase: A6J80_15595; purine-nucleoside/S-methyl-5'-thioadenosine phosphorylase / adenosine deaminase: pgeF (A6J80_15650).
5. Inosine <=> Hypoxanthine. Inosine + Orthophosphate <=> Hypoxanthine + alpha-D-Ribose 1-phosphate (R01863, EC 2.4.2.1). Catalysed by purine-nucleoside phosphorylase: A6J80_13080; purine-nucleoside/S-methyl-5'-thioadenosine phosphorylase / adenosine deaminase: pgeF.
6. Hypoxanthine => Xanthine. Hypoxanthine + NAD+ + H2O <=> Xanthine + NADH + H+ (R01768, EC 1.17.1.4). Catalysed by xanthine dehydrogenase YagR molybdenum-binding subunit: A6J80_04450; xanthine dehydrogenase YagS FAD-binding subunit: A6J80_04445; xanthine dehydrogenase small subunit: xdhA (A6J80_18920); xanthine dehydrogenase large subunit: xdhB (A6J80_18925); xanthine dehydrogenase YagT iron-sulfur-binding subunit: A6J80_04440.
7. Xanthine => Urate. Xanthine + NAD+ + H2O <=> Urate + NADH + H+ (R02103, EC 1.17.1.4). Catalysed by xanthine dehydrogenase YagR molybdenum-binding subunit: A6J80_04450; xanthine dehydrogenase YagS FAD-binding subunit: A6J80_04445; xanthine dehydrogenase small subunit: xdhA; xanthine dehydrogenase large subunit: xdhB; xanthine dehydrogenase YagT iron-sulfur-binding subunit: A6J80_04440.

[Reaction sequence 3]
1. IMP => Xanthosine 5'-phosphate. IMP + NAD+ + H2O <=> Xanthosine 5'-phosphate + NADH + H+ (R01130, EC 1.1.1.205). Catalysed by IMP dehydrogenase: A6J80_14800.
2. Xanthosine 5'-phosphate => GMP. ATP + Xanthosine 5'-phosphate + Ammonia <=> AMP + Diphosphate + GMP (R01230, EC 6.3.5.2). Catalysed by GMP synthase (glutamine-hydrolysing): A6J80_18670. Alternatively: ATP + Xanthosine 5'-phosphate + L-Glutamine + H2O <=> AMP + Diphosphate + GMP + L-Glutamate (R01231, EC 6.3.5.2). Catalysed by GMP synthase (glutamine-hydrolysing): A6J80_18670.
3. GMP <=> GDP. ATP + GMP <=> ADP + GDP (R00332, EC 2.7.4.8). Catalysed by guanylate kinase: A6J80_18965.
4. GDP <=> GTP. ATP + GDP <=> ADP + GTP (R00330, EC 2.7.4.6). Catalysed by nucleoside-diphosphate kinase: A6J80_05245.

[Reaction sequence 4]
1. IMP => N6-(1,2-Dicarboxyethyl)-AMP. GTP + IMP + L-Aspartate <=> GDP + Orthophosphate + N6-(1,2-Dicarboxyethyl)-AMP (R01135, EC 6.3.4.4). Catalysed by adenylosuccinate synthase: A6J80_14885.
2. N6-(1,2-Dicarboxyethyl)-AMP => AMP. N6-(1,2-Dicarboxyethyl)-AMP <=> Fumarate + AMP (R01083, EC 4.3.2.2). Catalysed by adenylosuccinate lyase: A6J80_04400.
3. AMP <=> ADP. ATP + AMP <=> 2 ADP (R00127, EC 2.7.4.3). Catalysed by adenylate kinase: A6J80_07925.
4. ADP <=> ATP. ATP + NDP <=> ADP + Nucleoside triphosphate (R00331, EC 2.7.4.6). Catalysed by nucleoside-diphosphate kinase: A6J80_05245.

[Reaction sequence 5]
1. ADP => dADP. dADP + Thioredoxin disulfide + H2O <=> Thioredoxin + ADP (R02017, EC 1.17.4.1). Catalysed by ribonucleoside-diphosphate reductase alpha chain: A6J80_15975, A6J80_17100; ribonucleoside-diphosphate reductase beta chain: nrdF (A6J80_15970).
2. dADP <=> dATP. ATP + dADP <=> ADP + dATP (R01137, EC 2.7.4.6). Catalysed by nucleoside-diphosphate kinase: A6J80_05245.
3. New starting compound: GDP => dGDP. dGDP + Thioredoxin disulfide + H2O <=> GDP + Thioredoxin (R02019, EC 1.17.4.1). Catalysed by ribonucleoside-diphosphate reductase alpha chain: A6J80_15975, A6J80_17100; ribonucleoside-diphosphate reductase beta chain: nrdF.
4. dGDP <=> dGTP. ATP + dGDP <=> ADP + dGTP (R01857, EC 2.7.4.6). Catalysed by nucleoside-diphosphate kinase: A6J80_05245.
5. New starting compound: CDP => dCDP. dCDP + Thioredoxin disulfide + H2O <=> Thioredoxin + CDP (R02024, EC 1.17.4.1). Catalysed by ribonucleoside-diphosphate reductase alpha chain: A6J80_15975, A6J80_17100; ribonucleoside-diphosphate reductase beta chain: nrdF.
6. dCDP => dCTP. ATP + dCDP <=> ADP + dCTP (R02326, EC 2.7.4.6). Catalysed by nucleoside-diphosphate kinase: A6J80_05245.
7. New starting compound: UDP => dUDP. dUDP + Thioredoxin disulfide + H2O <=> Thioredoxin + UDP (R02018, EC 1.17.4.1). Catalysed by ribonucleoside-diphosphate reductase alpha chain: A6J80_15975, A6J80_17100; ribonucleoside-diphosphate reductase beta chain: nrdF.
8. dUDP => dUTP. ATP + dUDP <=> ADP + dUTP (R02331, EC 2.7.4.6). Catalysed by nucleoside-diphosphate kinase: A6J80_05245.

[Reaction sequence 6]
1. GMP => Guanosine. GMP + H2O <=> Guanosine + Orthophosphate (R01227, EC 3.1.3.5). Catalysed by 5'/3'-nucleotidase: A6J80_10260; 5'-nucleotidase / UDP-sugar diphosphatase: A6J80_04955.
2. Guanosine <=> Guanine. Guanosine + Orthophosphate <=> Guanine + alpha-D-Ribose 1-phosphate (R02147, EC 2.4.2.1). Catalysed by purine-nucleoside phosphorylase: A6J80_13080; purine-nucleoside/S-methyl-5'-thioadenosine phosphorylase / adenosine deaminase: pgeF.
3. Guanine => Xanthine. Guanine + H2O <=> Xanthine + Ammonia (R01676, EC 3.5.4.3). Catalysed by guanine deaminase: guaD (A6J80_18935).
4. Xanthine => Urate. Reaction R02103 (A6J80_04450, A6J80_04445, xdhA, xdhB, A6J80_04440), as in step 7 of reaction sequence 2.

[Further reactions]
5-Hydroxyisourate => 5-Hydroxy-2-oxo-4-ureido-2,5-dihydro-1H-imidazole-5-carboxylate. 5-Hydroxyisourate + H2O <=> 5-Hydroxy-2-oxo-4-ureido-2,5-dihydro-1H-imidazole-5-carboxylate (R06601, EC 3.5.2.17). Catalysed by 5-hydroxyisourate hydrolase: uraH (A6J80_18895).
(S)-Allantoin <=> Allantoate. (S)-Allantoin + H2O <=> Allantoate (R02425, EC 3.5.2.5). Catalysed by allantoinase: A6J80_19205.
D-Ribose 5-phosphate => 5-Phospho-alpha-D-ribose 1-diphosphate. ATP + D-Ribose 5-phosphate <=> AMP + 5-Phospho-alpha-D-ribose 1-diphosphate (R01049, EC 2.7.6.1). Catalysed by ribose-phosphate pyrophosphokinase: A6J80_05855.
1-(5'-Phosphoribosyl)-5-amino-4-imidazolecarboxamide <=> 5-Amino-4-imidazolecarboxyamide. 1-(5'-Phosphoribosyl)-5-amino-4-imidazolecarboxamide + Diphosphate <=> 5-Amino-4-imidazolecarboxyamide + 5-Phospho-alpha-D-ribose 1-diphosphate (R04378, EC 2.4.2.7). Catalysed by adenine phosphoribosyltransferase: A6J80_18280.
AMP => Adenine. AMP + H2O <=> Adenine + D-Ribose 5-phosphate (R00182, EC 3.2.2.4). Catalysed by AMP nucleosidase: A6J80_08285.
Adenine => Hypoxanthine. Adenine + H2O <=> Hypoxanthine + Ammonia (R01244, EC 3.5.4.2). Catalysed by adenine deaminase: A6J80_04735.
Adenine <=> Deoxyadenosine. Deoxyadenosine + Orthophosphate <=> Adenine + 2-Deoxy-D-ribose 1-phosphate (R02557, EC 2.4.2.1). Catalysed by purine-nucleoside phosphorylase: A6J80_13080.
dAMP <=> dADP. ATP + dAMP <=> ADP + dADP (R01547, EC 2.7.4.3). Catalysed by adenylate kinase: A6J80_07925.
dAMP <=> Deoxyadenosine. dAMP + H2O <=> Deoxyadenosine + Orthophosphate (R02088, EC 3.1.3.5, 3.1.3.89). Catalysed by 5'/3'-nucleotidase: A6J80_10260; 5'-nucleotidase: A6J80_09440; 5'-nucleotidase / UDP-sugar diphosphatase: A6J80_04955.
Deoxyadenosine => Deoxyinosine. Deoxyadenosine + H2O <=> Deoxyinosine + Ammonia (R02556, EC 3.5.4.4). Catalysed by adenosine deaminase: A6J80_15595.
Deoxyinosine <=> Hypoxanthine. Deoxyinosine + Orthophosphate <=> Hypoxanthine + 2-Deoxy-D-ribose 1-phosphate (R02748, EC 2.4.2.1). Catalysed by purine-nucleoside phosphorylase: A6J80_13080.
AMP <=> Adenine. AMP + Diphosphate <=> Adenine + 5-Phospho-alpha-D-ribose 1-diphosphate (R00190, EC 2.4.2.7). Catalysed by adenine phosphoribosyltransferase: A6J80_18280.
Adenosine <=> Adenine. Adenosine + Orthophosphate <=> Adenine + alpha-D-Ribose 1-phosphate (R01561, EC 2.4.2.1). Catalysed by purine-nucleoside phosphorylase: A6J80_13080; purine-nucleoside/S-methyl-5'-thioadenosine phosphorylase / adenosine deaminase: pgeF.
Xanthine => Xanthosine 5'-phosphate. Xanthosine 5'-phosphate + Diphosphate <=> Xanthine + 5-Phospho-alpha-D-ribose 1-diphosphate (R02142, EC 2.4.2.22). Catalysed by xanthine phosphoribosyltransferase: A6J80_15235.
Xanthosine 5'-phosphate => Xanthosine. Xanthosine 5'-phosphate + H2O <=> Xanthosine + Orthophosphate (R02719, EC 3.1.3.5). Catalysed by 5'/3'-nucleotidase: A6J80_10260; 5'-nucleotidase / UDP-sugar diphosphatase: A6J80_04955.
Xanthosine <=> Xanthine. Xanthosine + Orthophosphate <=> Xanthine + alpha-D-Ribose 1-phosphate (R02297, EC 2.4.2.1). Catalysed by purine-nucleoside phosphorylase: A6J80_13080.
(S)-Allantoin <=> (R)(-)-Allantoin (R03925, EC 5.1.99.3). Catalysed by allantoin racemase: A6J80_20970.
Allantoate => (S)-Ureidoglycine. Allantoate + H2O <=> (S)-Ureidoglycine + Ammonia + CO2 (R02423, EC 3.5.3.9). Catalysed by allantoate deiminase: A6J80_20980, A6J80_21810.
(S)-Ureidoglycine => (S)-Ureidoglycolate. (S)-Ureidoglycine + H2O <=> (S)-Ureidoglycolate + Ammonia (R05554, EC 3.5.3.26). Catalysed by (S)-ureidoglycine aminohydrolase: A6J80_19210.
(S)-Ureidoglycolate <=> Urea + Glyoxylate. (S)-Ureidoglycolate <=> Glyoxylate + Urea (R00776, EC 4.3.2.3). Catalysed by ureidoglycolate lyase: A6J80_07450; ureidoglycolate lyase: A6J80_10125.
Urea => HCO3- + Ammonia. Urea + 2 H2O <=> HCO3- + 2 Ammonia (R13420, EC 3.5.1.5). Catalysed by urease subunit alpha: ureC (A6J80_00240); urease subunit beta: A6J80_00235; urease subunit gamma: ureA (A6J80_00230).
ATP => AMP. ATP + H2O <=> AMP + Diphosphate (R00087, EC 3.6.1.9). Catalysed by nucleoside triphosphate diphosphatase: A6J80_17590.
ATP => 3',5'-Cyclic AMP. ATP <=> 3',5'-Cyclic AMP + Diphosphate (R00089, EC 4.6.1.1). Catalysed by adenylate cyclase: A6J80_08800, A6J80_19940.
Guanine => GMP. GMP + Diphosphate <=> Guanine + 5-Phospho-alpha-D-ribose 1-diphosphate (R01229, EC 2.4.2.22). Catalysed by xanthine phosphoribosyltransferase: A6J80_15235.
dGTP => dGMP. dGTP + H2O <=> dGMP + Diphosphate (R01855, EC 3.6.1.-). Catalysed by XTP/dITP diphosphohydrolase: rdgB (A6J80_09875).
dGMP <=> Deoxyguanosine. dGMP + H2O <=> Deoxyguanosine + Orthophosphate (R01968, EC 3.1.3.5, 3.1.3.89). Catalysed by 5'/3'-nucleotidase: A6J80_10260; 5'-nucleotidase: A6J80_09440; 5'-nucleotidase / UDP-sugar diphosphatase: A6J80_04955.
dGMP <=> dGDP. ATP + dGMP <=> ADP + dGDP (R02090, EC 2.7.4.8). Catalysed by guanylate kinase: A6J80_18965.
N6-Succino-2-amino-2'-deoxyadenylate => dZMP. N6-Succino-2-amino-2'-deoxyadenylate <=> dZMP + Fumarate (R12851, EC 4.3.2.2). Catalysed by adenylosuccinate lyase: A6J80_04400.
dZMP => dZDP. dZMP + ATP <=> dZDP + ADP (R12852, EC 2.7.4.8). Catalysed by guanylate kinase: A6J80_18965.
dZDP => dZTP. dZDP + ATP <=> dZTP + ADP (R12853, EC 2.7.4.6). Catalysed by nucleoside-diphosphate kinase: A6J80_05245.
Deoxyguanosine <=> Guanine. Deoxyguanosine + Orthophosphate <=> Guanine + 2-Deoxy-D-ribose 1-phosphate (R01969, EC 2.4.2.1). Catalysed by purine-nucleoside phosphorylase: A6J80_13080.
dGTP => Deoxyguanosine. dGTP + H2O <=> Deoxyguanosine + Triphosphate (R01856, EC 3.1.5.1). Catalysed by dGTPase: A6J80_15730.
GTP => GMP. GTP + H2O <=> GMP + Diphosphate (R00426, EC 3.6.1.9). Catalysed by nucleoside triphosphate diphosphatase: A6J80_17590.
GTP => Guanosine 3'-diphosphate 5'-triphosphate. ATP + GTP <=> AMP + Guanosine 3'-diphosphate 5'-triphosphate (R00429, EC 2.7.6.5). Catalysed by GTP diphosphokinase / guanosine-3',5'-bis(diphosphate) 3'-diphosphatase: A6J80_04045.
Guanosine 3'-diphosphate 5'-triphosphate <=> Guanosine 3',5'-bis(diphosphate). Guanosine 3'-diphosphate 5'-triphosphate + H2O <=> Guanosine 3',5'-bis(diphosphate) + Orthophosphate (R03409, EC 3.6.1.11, 3.6.1.40). Catalysed by exopolyphosphatase / guanosine-5'-triphosphate,3'-diphosphate pyrophosphatase: A6J80_19035, A6J80_18625.
Guanosine 3',5'-bis(diphosphate) <=> GDP. Guanosine 3',5'-bis(diphosphate) + H2O <=> GDP + Diphosphate (R00336, EC 3.1.7.2). Catalysed by GTP diphosphokinase / guanosine-3',5'-bis(diphosphate) 3'-diphosphatase: A6J80_04045.
GTP => 3',5'-Cyclic GMP. GTP <=> 3',5'-Cyclic GMP + Diphosphate (R00434, EC 4.6.1.1). Catalysed by adenylate cyclase: A6J80_08800, A6J80_19940.
IDP <=> ITP. ATP + IDP <=> ADP + ITP (R00722, EC 2.7.4.6). Catalysed by nucleoside-diphosphate kinase: A6J80_05245.
ITP => IMP. ITP + H2O <=> IMP + Diphosphate (R00720, EC 3.6.1.66). Catalysed by XTP/dITP diphosphohydrolase: rdgB; nucleoside triphosphate diphosphatase: A6J80_17590.
alpha-D-Ribose 1-phosphate <=> D-Ribose 5-phosphate (R01057, EC 5.4.2.2, 5.4.2.7). Catalysed by phosphoglucomutase: A6J80_10480; phosphopentomutase: A6J80_15590.
XTP => Xanthosine 5'-phosphate. XTP + H2O <=> Xanthosine 5'-phosphate + Diphosphate (R02720, EC 3.6.1.66). Catalysed by XTP/dITP diphosphohydrolase: rdgB.
dIDP <=> dITP. ATP + dIDP <=> ADP + dITP (R03530, EC 2.7.4.6). Catalysed by nucleoside-diphosphate kinase: A6J80_05245.
dITP => 2'-Deoxyinosine 5'-phosphate. dITP + H2O <=> 2'-Deoxyinosine 5'-phosphate + Diphosphate (R03531, EC 3.6.1.66). Catalysed by XTP/dITP diphosphohydrolase: rdgB.
2',3'-Cyclic AMP => 3'-AMP. 2',3'-Cyclic AMP + H2O <=> 3'-AMP (R03537, EC 3.1.4.16). Catalysed by 2',3'-cyclic-nucleotide 2'-phosphodiesterase / 3'-nucleotidase: A6J80_03185; 2',3'-cyclic-nucleotide 2'-phosphodiesterase: A6J80_04685.
3'-AMP => Adenosine. 3'-AMP + H2O <=> Adenosine + Orthophosphate (R01562, EC 3.1.3.6). Catalysed by 2',3'-cyclic-nucleotide 2'-phosphodiesterase / 3'-nucleotidase: A6J80_03185; 5'/3'-nucleotidase: A6J80_10260.
2',3'-Cyclic GMP => Guanosine 3'-phosphate. 2',3'-Cyclic GMP + H2O <=> Guanosine 3'-phosphate (R05135, EC 3.1.4.16). Catalysed by 2',3'-cyclic-nucleotide 2'-phosphodiesterase / 3'-nucleotidase: A6J80_03185; 2',3'-cyclic-nucleotide 2'-phosphodiesterase: A6J80_04685.
Guanosine 3'-phosphate => Guanosine. Guanosine 3'-phosphate + H2O <=> Guanosine + Orthophosphate (R02148, EC 3.1.3.6). Catalysed by 2',3'-cyclic-nucleotide 2'-phosphodiesterase / 3'-nucleotidase: A6J80_03185; 5'/3'-nucleotidase: A6J80_10260.
Sulfate => Adenylyl sulfate. ATP + Sulfate <=> Diphosphate + Adenylyl sulfate (R00529, EC 2.7.7.4). Catalysed by sulfate adenylyltransferase: A6J80_15670.

Name of this pathway: Purine metabolism - Paracoccus yeei
KEGG pathway pye00230
Class: Metabolism > Nucleotide metabolism

[Modules complete in this genome]
De novo purine biosynthesis, PRPP + glutamine => IMP (M00048)
Adenine ribonucleotide biosynthesis, IMP => ADP,ATP (M00049)
Guanine ribonucleotide biosynthesis, IMP => GDP,GTP (M00050)
Deoxyribonucleotide biosynthesis, ADP/GDP/CDP/UDP => dATP/dGTP/dCTP/dUTP (M00053)
PRPP biosynthesis, ribose-5P => PRPP (M00005)
Guanine ribonucleotide degradation, GMP => Urate (M00959)
Adenine ribonucleotide degradation, AMP => Urate (M00958)
